Organism: Fodinibius roseus. Proteins placed by automatic annotation (unreviewed entries).

Member: glycine hydroxymethyltransferase (EC 2.1.2.1). Genes: glyA (SAMN05443144_11964, A0A1M5H7X6)
  (6R)-5,10-methylene-5,6,7,8-tetrahydrofolate + glycine + H2O = (6S)-5,6,7,8-tetrahydrofolate + L-serine [RHEA:15481]
Member: methylenetetrahydrofolate reductase (NADH) (EC 1.5.1.54); methylenetetrahydrofolate reductase [NAD(P)H] (EC 1.5.1.20). Genes: SAMN05443144_12138 (A0A1M5HW29)
  (6S)-5-methyl-5,6,7,8-tetrahydrofolate + NAD(+) = (6R)-5,10-methylene-5,6,7,8-tetrahydrofolate + NADH + H(+) [RHEA:19821]
Member: methenyltetrahydrofolate cyclohydrolase (EC 3.5.4.9); methylenetetrahydrofolate dehydrogenase (NADP(+)) (EC 1.5.1.5). Genes: folD (SAMN05443144_10552, A0A1M4YFV6)
  (6R)-5,10-methenyltetrahydrofolate + H2O = (6R)-10-formyltetrahydrofolate + H(+) [RHEA:23700]
  (6R)-5,10-methylene-5,6,7,8-tetrahydrofolate + NADP(+) = (6R)-5,10-methenyltetrahydrofolate + NADPH [RHEA:22812]

Pathway: tetrahydrofolate interconversion (one-carbon metabolism) in Fodinibius roseus.
